Cell cycle organisation > mitosis and meiosis > meiotic recombination > DNA strand exchange
Elaeis guineensis, MapMan bin assignment (PLAZA 5.0)

Identifier: 13.3.5.4
Parent bin: Cell cycle organisation > mitosis and meiosis > meiotic recombination
Child terms with annotated genes: Cell cycle organisation > mitosis and meiosis > meiotic recombination > DNA strand exchange > DMC1-recruitment protein (BRCA2) (1); Cell cycle organisation > mitosis and meiosis > meiotic recombination > DNA strand exchange > RAD51c-XRCC3 accessory DSB repair heterodimer (3); Cell cycle organisation > mitosis and meiosis > meiotic recombination > DNA strand exchange > RPA presynaptic filament assembly factor complex (8); Cell cycle organisation > mitosis and meiosis > meiotic recombination > DNA strand exchange > HOP2-MND1 presynaptic filament stabilization complex (2)

Cell cycle organisation > mitosis and meiosis > meiotic recombination > DNA strand exchange > DMC1-recruitment protein (BRCA2) (1):
p5.00_sc00033_p0080

Cell cycle organisation > mitosis and meiosis > meiotic recombination > DNA strand exchange > RAD51c-XRCC3 accessory DSB repair heterodimer (3):
- p5.00_sc00017_p0151
- p5.00_sc00019_p0154
- p5.00_sc00042_p0078

Cell cycle organisation > mitosis and meiosis > meiotic recombination > DNA strand exchange > RPA presynaptic filament assembly factor complex (8):
- p5.00_sc00009_p0090
- p5.00_sc00019_p0160
- p5.00_sc00025_p0074
- p5.00_sc00069_p0066
- p5.00_sc00100_p0018
- p5.00_sc00103_p0045
- p5.00_sc00113_p0058
- p5.00_sc00776_p0001

Cell cycle organisation > mitosis and meiosis > meiotic recombination > DNA strand exchange > HOP2-MND1 presynaptic filament stabilization complex (2):
- p5.00_sc00058_p0097
- p5.00_sc00116_p0017
